Protein processing in endoplasmic reticulum - Ostrea edulis (European flat oyster)
KEGG pathway oed04141
Organism: Ostrea edulis (European flat oyster) (Eukaryotes > Animals > other Protostomes > Mollusks)
Genes are placed on KEGG's reference pathway by orthology. The organism may not use every step.
Class: Genetic Information Processing > Folding, sorting and degradation

The endoplasmic reticulum (ER) is a subcellular organelle where proteins are folded with the help of lumenal chaperones. Newly synthesized peptides enter the ER via the sec61 pore and are glycosylated. Correctly folded proteins are packaged into transport vesicles that shuttle them to the Golgi complex. Misfolded proteins are retained within the ER lumen in complex with molecular chaperones. Proteins that are terminally misfolded bind to BiP and are directed toward degradation through the proteasome in a process called ER-associated degradation (ERAD). Accumulation of misfolded proteins in the ER causes ER stress and activates a signaling pathway called the unfolded protein response (UPR). In certain severe situations, however, the protective mechanisms activated by the UPR are not sufficient to restore normal ER function and cells die by apoptosis.

Genes:
* 125654790: protein transport protein Sec61 subunit alpha [K10956]
* 125667597: protein transport protein Sec61 subunit beta-like [K09481]
* 125667615: protein transport protein Sec61 subunit beta-like [K09481]
* 125652288: translocation protein SEC62-like [K12275]
* 125674569: translocation protein SEC63 homolog [K09540]
* 125654489: dolichyl-diphosphooligosaccharide--protein glycosyltransferase subunit 1-like [K12666]
* 125646799: dolichyl-diphosphooligosaccharide--protein glycosyltransferase subunit 2-like [K12667]
* 125663748: dolichyl-diphosphooligosaccharide--protein glycosyltransferase 48 kDa subunit-like [K12670]
* 125646075: dolichyl-diphosphooligosaccharide--protein glycosyltransferase subunit STT3B-like [K07151; EC 2.4.99.18]
* 125646233: dolichyl-diphosphooligosaccharide--protein glycosyltransferase subunit STT3A isoform X1 [K07151; EC 2.4.99.18]
* 125679947: tumor suppressor candidate 3-like isoform X2 [K19478]
* 125681246: oligosaccharyltransferase complex subunit OSTC-like [K26501]
* 125652067: keratinocyte-associated protein 2-like [K28202]
* 125657813: mannosyl-oligosaccharide glucosidase-like [K01228; EC 3.2.1.106]
* 125659439: mannosyl-oligosaccharide glucosidase-like [K01228; EC 3.2.1.106]
* 125648945: ribosome-binding protein 1-like isoform X1 [K14000]
* 125657920: nucleotide exchange factor SIL1-like [K14001]
* 125680322: hypoxia up-regulated protein 1-like isoform X1 [K09486]
* 125679028: endoplasmic reticulum chaperone BiP-like [K09490; EC 5.6.1.10]
* 125683787: endoplasmic reticulum chaperone BiP-like [K09490; EC 5.6.1.10]
* 125665686: dnaJ homolog subfamily [K09521]

Compounds on the reference map, across all species:
Calcium cation; (Glc)3 (GlcNAc)2 (Man)9 (Asn)1; (Glc)1 (GlcNAc)2 (Man)9 (Asn)1; (GlcNAc)2 (Man)9 (Asn)1; (GlcNAc)2 (Man)5 (Asn)1; (GlcNAc)2 (Man)8 (Asn)1

Related pathways:
* N-Glycan biosynthesis; Proteasome; Protein export
